EMBL GEMs Gallibacterium anatis UMN179: genome-scale metabolic model of Gallibacterium anatis UMN179
Built automatically with CarveMe from the RefSeq genome (Machado et al. 2018, PMID 30192979).

The model has 1891 reactions, 1316 metabolites and 748 genes. Metabolites by compartment: cytosol 791, periplasm 297, extracellular space 228.
The model file names no subsystems; reactions are grouped by the subsystem or pathway that their identifiers have in BiGG, VMH, KEGG or MetaCyc, so a group may be only a fragment of its pathway.

Subsystems (reactions, genes):
- Exchange and demand reactions: 231, 0
- Transport, Outer Membrane Porin: 193, 6
- Transport, Inner Membrane: 169, 89
- Glycerophospholipid metabolism: 158, 18
- Cofactor and Prosthetic Group Biosynthesis: 138, 118
- Nucleotide Salvage Pathway: 119, 52
- Cell Envelope Biosynthesis: 109, 25
- Alternate Carbon Metabolism: 99, 72
- Transport: 70, 86
- Membrane Lipid Metabolism: 56, 21
- Transport, extracellular: 43, 28
- Lipopolysaccharide Biosynthesis / Recycling: 38, 32
- Inorganic Ion Transport and Metabolism: 37, 28
- Arginine and proline metabolism: 32, 27
- Oxidative Phosphorylation: 30, 30
- Murein Recycling: 29, 25
- Glycolysis / Gluconeogenesis: 23, 26
- Purine and Pyrimidine Biosynthesis: 21, 18
- Tyrosine, Tryptophan, and Phenylalanine Metabolism: 20, 20
- Methionine Metabolism: 18, 9
- Transport, Outer Membrane: 17, 4
- Reactions with no subsystem: 17, 8
- Valine, leucine, and isoleucine metabolism: 15, 13
- Threonine and Lysine Metabolism: 14, 15
- Pentose phosphate pathway: 14, 14
- Cysteine Metabolism: 12, 16
- Murein Biosynthesis: 12, 8
- Citric Acid Cycle: 11, 15
- Glycine and Serine Metabolism: 11, 10
- Pyruvate metabolism: 10, 16
- Histidine metabolism: 10, 9
- Folate Metabolism: 8, 5
- Alanine and Aspartate Metabolism: 8, 8
- Nitrogen metabolism: 8, 11
- Lysine metabolism: 6, 3
- 4 hydroxyphenylacetate catabolism: 5, 2
- Glutamate metabolism: 5, 5
- Anaplerotic Reactions: 5, 6
- NAD Metabolism: 5, 2
- Methylglyoxal Metabolism: 4, 7
- Amino acids and related molecules: 4, 3
- Tyrosine metabolism: 3, 1
- Aromatic Compounds Degradation, B Ketoadipate pathway: 3, 0
- Glycolysis: 2, 2
- Fatty Acid Degradation: 2, 0
- Nucleotides: 2, 1
- Fatty Acid Metabolism: 2, 0
- Phosphate and sulfur: 2, 1
- Putative Transporters: 2, 0
- Glyoxylate Metabolism: 2, 1
- Respiratory chain: 2, 2
- Biomass and maintenance functions: 2, 4
- Glycine, serine, alanine, and threonine metabolism: 2, 1
- Propanoate metabolism: 1, 0
- Phenylalanine, tyrosine and tryptophan biosynthesis: 1, 2
- ATP-driven transport: 1, 4
- Glycine, serine and threonine metabolism: 1, 0
- Other Amino Acid Metabolism: 1, 1
- Other function: 1, 1
- Alternate Carbon and Nitrogen source, Amines and Polyamines Metabolism: 1, 1
- UTP/CTP de novo Synthesis: 1, 0
- Fatty acid activation: 1, 1
- Energy Metabolism: 1, 0
- Iron uptake and metabolism: 1, 0
- Membrane bioenergetics: 1, 1
- Calvin cycle/Pentose phosphate pathway: 1, 1
- Butanoate metabolism: 1, 1
- Central Metabolism: 1, 2
- Carbohydrates and related molecules: 1, 0
- Polyprenyl Metabolism: 1, 1
- Inositol phosphate metabolism: 1, 0
- Inositol Metabolism: 1, 1
- Other: 1, 0
- Nitrite metabolism: 1, 1
- Raffinose Metabolism: 1, 1
- PEP-dependent transporter: 1, 5
- Glycogen and sucrose metabolism: 1, 0
- Alanine, aspartate and glutamate metabolism: 1, 0
- Oxidoreduction of electron transfer metabolites: 1, 1
- SUCC transport: 1, 1
- FUM transport: 1, 1
- Cofactor and Prosthetic Group Metabolism: 1, 3
- Thiamine metabolism: 1, 1
- Sulfur metabolism: 1, 0

Biomass reaction Biomass reaction: 0.000215957 10-Formyltetrahydrofolate + 0.497466 L-Alanine + 0.000215957 S-Adenosyl-L-methionine + 0.286451 L-Arginine + 0.233442 L-Asparagine + 0.233442 L-Aspartate + 52.4155 ATP + 0.00504062 Calcium + 0.00504062 Chloride + 0.000557809 Coenzyme A + 9.68419e-05 Co2+ + 0.129292 CTP + 0.000686609 Cu2+ + 0.0886878 L-Cysteine + 0.0253397 DATP + 0.0261638 DCTP + 0.0261638 DGTP + 0.0253397 DTTP + 0.000215957 Flavin adenine dinucleotide oxidized + 0.00650293 Fe2+ + 0.00756142 Fe3+ + 0.254849 L-Glutamine + 0.254849 L-Glutamate + 0.59329 Glycine + 0.208303 GTP + 47.0666 H2O + 0.0917461 L-Histidine + 0.281354 L-Isoleucine + 0.189029 Potassium + 0.436303 L-Leucine + 0.332324 L-Lysine + 0.148832 L-Methionine + 0.00840103 Magnesium + 0.000215957 5,10-Methylenetetrahydrofolate + 0.000669178 Mn2+ + 9.68419e-05 Menaquinol 8 + 0.00177318 Nicotinamide adenine dinucleotide + 0.000432883 Nicotinamide adenine dinucleotide phosphate + 0.179414 L-Phenylalanine + 0.214074 L-Proline + 0.000215957 Pyridoxal 5'-phosphate + 0.000215957 Riboflavin + 0.208977 L-Serine + 0.004201 Sulfate + 0.000215957 5,6,7,8-Tetrahydrofolate + 0.000215957 Thiamine diphosphate + 0.245675 L-Threonine + 0.0550478 L-Tryptophan + 0.133541 L-Tyrosine + 0.0968419 Undecaprenyl-diphospho-N-acetylmuramoyl-(N-acetylglucosamine)-L-ala-D-glu-meso-2,6-diaminopimeloyl-D-ala-D-ala + 0.139553 UTP + 0.409798 L-Valine + 0.000330231 Zinc => 52.2462 ADP + 52.2462 H+ + 52.242 Phosphate + 0.749462 Diphosphate